D-alanine biosynthesis in Lancefieldella parvula DSM 20469

Class: Amino-acid biosynthesis. Proteins placed by automatic annotation (unreviewed entries).

Sub-pathway: D-alanine from L-alanine
Step 1 of 1: alanine racemase (EC 5.1.1.1). Genes: Apar_1245 (C8W880)
  L-alanine = D-alanine [RHEA:20249]
